NIF3L1
Organism: Homo sapiens

Predicted complexes listed under this subunit:
1. BLMH, NIF3L1 [hu.MAP]
2. ODF1, NIF3L1 [hu.MAP3]
3. KRTAP13-2, NIF3L1 [hu.MAP2]
4. PFAS, NIF3L1, ROBO1 [hu.MAP]
5. AVP, KRTAP13-2, NIF3L1 [hu.MAP2]
6. SPMIP6, NIF3L1, MMADHC [hu.MAP3]
7. AVP, KRTAP13-2, NUDT8, NIF3L1 [hu.MAP2]
8. PLAC8L1, OXT, ODF1, NOTCH2NLA, SPMIP6, NIF3L1 [hu.MAP3]